# 475739 targets

Organism: Arabidopsis lyrata
Source: PlantRegMap
Method: promoter scan with the factor's binding motif, no further support

Genes with the motif in their promoter (98):
331125, 933337, 494321, 495037, 939035, 352548, 470814, 478862, 923418, 938567, 933118, 489522, 943161, 948545, 938022, 926706, 345212, 476019, 484867, 907940, 935949, 332011, 478917, 932246, 950305,
937168, 491636, 330184, 939283, 484768, 496608, 488691, 922407, 899500, 485546, 912295, 950974, 902806, 474552, 337558, 941250, 337272, 326701, 496218, 490975, 476156, 330185, 950397, 938591, 483883,
943869, 490769, 903390, 472194, 937028, 888608, 488600, 484464, 479517, 330904, 488782, 942473, 914585, 946274, 474533, 921942, 492196, 923599, 924545, 489304, 930411, 937990, 932132, 887568, 927161,
470815, 472193, 491086, 943339, 887402, 934713, 935061, 891825, 934057, 935950, 949596, 492204, 481072, 492953, 481185, 932268, 357047, 491904, 348353, 949561, 948291, 340560, 924037
